Ribosome 50S subunit in Turicibacter H121

Genome GCF_001543345.1 (Erysipelotrichia); 32 of 33 orthologous groups present.

- RplA, Ribosomal protein L1 (COG0081): AT726_RS06635 (WP_055243046.1, 231 aa)
- RplB, Ribosomal protein L2 (COG0090): AT726_RS06705 (WP_055275534.1, 276 aa)
- RplC, Ribosomal protein L3 (COG0087): AT726_RS06690 (WP_055243027.1, 209 aa)
- RplD, Ribosomal protein L4 (COG0088): AT726_RS06695 (WP_055243025.1, 207 aa)
- RplE, Ribosomal protein L5 (COG0094): AT726_RS06750 (WP_055243008.1, 179 aa)
- RplF, Ribosomal protein L6P/L9E (COG0097): AT726_RS06765 (WP_055243003.1, 180 aa)
- RplI, Ribosomal protein L9 (COG0359): AT726_RS04350 (WP_055242771.1, 147 aa)
- RplJ, Ribosomal protein L10 (COG0244): AT726_RS06640 (WP_055305253.1, 187 aa)
- RplK, Ribosomal protein L11 (COG0080): AT726_RS06630 (WP_055243048.1, 141 aa)
- RplL, Ribosomal protein L7/L12 (COG0222): AT726_RS06645 (WP_055243042.1, 121 aa)
- RplM, Ribosomal protein L13 (COG0102): AT726_RS04795 (WP_055244298.1, 145 aa)
- RplN, Ribosomal protein L14 (COG0093): AT726_RS06740 (WP_055243011.1, 122 aa)
- RplO, Ribosomal protein L15 (COG0200): AT726_RS06785 (WP_055242995.1, 146 aa)
- RplP, Ribosomal protein L16/L10AE (COG0197): AT726_RS06725 (WP_055243016.1, 143 aa)
- RplQ, Ribosomal protein L17 (COG0203): AT726_RS06830 (WP_055242982.1, 120 aa)
- RplR, Ribosomal protein L18 (COG0256): AT726_RS06770 (WP_055243001.1, 120 aa)
- RplS, Ribosomal protein L19 (COG0335): AT726_RS00970 (WP_055241480.1, 116 aa)
- RplT, Ribosomal protein L20 (COG0292): AT726_RS02620 (WP_055243298.1, 119 aa)
- RplU, Ribosomal protein L21 (COG0261): AT726_RS02530 (WP_055243284.1, 102 aa)
- RplV, Ribosomal protein L22 (COG0091): AT726_RS06715 (WP_055243020.1, 111 aa)
- RplW, Ribosomal protein L23 (COG0089): AT726_RS06700 (WP_006784432.1, 94 aa)
- RplX, Ribosomal protein L24 (COG0198): AT726_RS06745 (WP_055243010.1, 101 aa)
- RpmA, Ribosomal protein L27 (COG0211): AT726_RS02520 (WP_055243282.1, 94 aa)
- RpmB, Ribosomal protein L28 (COG0227): AT726_RS01430 (WP_055245030.1, 63 aa)
- RpmC, Ribosomal protein L29 (COG0255): AT726_RS06730 (WP_055243015.1, 64 aa)
- RpmD, Ribosomal protein L30/L7E (COG1841): AT726_RS06780 (WP_055242997.1, 60 aa)
- RpmE, Ribosomal protein L31 (COG0254): AT726_RS04965 (WP_055275253.1, 69 aa)
- RpmF, Ribosomal protein L32 (COG0333): AT726_RS10505 (WP_006783624.1, 59 aa)
- RpmG, Ribosomal protein L33 (COG0267): AT726_RS10610 (WP_055242559.1, 49 aa), AT726_RS12560 (WP_081448230.1, 49 aa)
- RpmH, Ribosomal protein L34 (COG0230): AT726_RS06200 (WP_006784010.1, 44 aa)
- RpmI, Ribosomal protein L35 (COG0291): AT726_RS02625 (WP_055243299.1, 65 aa)
- RpmJ, Ribosomal protein L36 (COG0257): AT726_RS06810 (WP_006784454.1, 37 aa)
Not found in this genome: RplY (COG1825)
